Glycosphingolipid biosynthesis - ganglio series - Juglans regia (English walnut)
KEGG pathway jre00604
Organism: Juglans regia (English walnut) (Eukaryotes > Plants > Eudicots > Walnut family)
Genes are placed on KEGG's reference pathway by orthology. The organism may not use every step.
Class: Metabolism > Glycan biosynthesis and metabolism

## Reactions
  GM1 => GM2. GM1 + H2O <=> GM2 + D-Galactose (R06010, EC 3.2.1.23). Catalysed by beta-galactosidase: 108991647.
  GM2 => GM3. GM2 + H2O <=> GM3 + N-Acetyl-D-galactosamine (R06004, EC 3.2.1.52). Catalysed by hexosaminidase: 108997827, 109002976, 109004078, 109022335.
